Tricarboxylic acid cycle in Ignatzschineria ureiclastica

Class: Carbohydrate metabolism. Proteins placed by automatic annotation (unreviewed entries).

Sub-pathway: fumarate from succinate (eukaryal route)
Step 1 of 1: succinate dehydrogenase (EC 1.3.5.1). Genes: DC083_06795 (A0A2U2ADT1)
  a quinone + succinate = fumarate + a quinol [RHEA:40523]

Sub-pathway: (S)-malate from fumarate
Step 1 of 1: fumarate hydratase (EC 4.2.1.2). Genes: fumC (DC083_06710, A0A2U2ADR3)
  (S)-malate = fumarate + H2O [RHEA:12460]

Sub-pathway: oxaloacetate from (S)-malate (quinone route)
Step 1 of 1: malate dehydrogenase (quinone) (EC 1.1.5.4). Genes: mqo (DC083_02180, A0A2U2AH82)
  (S)-malate + a quinone = a quinol + oxaloacetate [RHEA:46012]

Sub-pathway: isocitrate from oxaloacetate
Step 1 of 2: citrate synthase (unknown stereospecificity) (EC 2.3.3.16); citrate (Si)-synthase (EC 2.3.3.1). Genes: gltA (DC083_09510, A0A2U2AD89)
  oxaloacetate + acetyl-CoA + H2O = citrate + CoA + H(+) [RHEA:16845]
Step 2 of 2: aconitate hydratase (EC 4.2.1.3). Genes: acnA (DC083_07085, A0A2U2ADY1)
  citrate = D-threo-isocitrate [RHEA:10336]

Not placed at a step:
Other members. Genes: sdhD (DC083_06790, A0A2U2ADS8)
